MapMan bin: Cell cycle organisation > mitosis and meiosis > meiotic recombination > meiotic double strand break initiation > meiotic topoisomerase-VI complex > accessory component MIDGET
Species: Malus domestica
Database: MapMan bin assignment (PLAZA 5.0)
Identifier: 13.3.5.2.1.3
Parent bin: Cell cycle organisation > mitosis and meiosis > meiotic recombination > meiotic double strand break initiation > meiotic topoisomerase-VI complex

Genes assigned to this bin (2):
- MD01G1231400
- MD07G1303400
